Menaquinone biosynthesis in Chitinophaga skermanii

Class: Quinol/quinone metabolism. Proteins placed by automatic annotation (unreviewed entries).

Sub-pathway: menaquinol from 1,4-dihydroxy-2-naphthoate
Step 2 of 2: demethylmenaquinone methyltransferase (EC 2.1.1.163). Genes: menG (LX64_00411, A0A327R4X3)
  a 2-demethylmenaquinol + S-adenosyl-L-methionine = a menaquinol + S-adenosyl-L-homocysteine + H(+) [RHEA:42640]

Not placed at a step:
Member: futalosine hydrolase (EC 3.2.2.26). Genes: mqnB (LX64_04812, A0A327Q1Y4)
  futalosine + H2O = dehypoxanthine futalosine + hypoxanthine [RHEA:25904]
Member: aminodeoxyfutalosine synthase (EC 2.5.1.120). Genes: mqnE (LX64_01056, A0A327QWS5)
  3-[(1-carboxyvinyl)-oxy]benzoate + S-adenosyl-L-methionine + H2O = 6-amino-6-deoxyfutalosine + hydrogencarbonate + L-methionine + H(+) [RHEA:33075]
Member: 5,8-dihydroxy-2-naphthoate synthase (EC 4.1.99.29). Genes: mqnD (LX64_04813, A0A327Q3Z0)
  cyclic dehypoxanthinylfutalosinate = 1,4-dihydroxy-6-naphthoate + dihydroxyacetone [RHEA:33087]
Other members. Genes: LX64_04953 (A0A327Q1J7)
